Molybdopterin biosynthesis in Fusarium zealandicum

Class: Cofactor biosynthesis. Proteins placed by automatic annotation (unreviewed entries).

Member: molybdopterin synthase (EC 2.8.1.12). Genes: cnxH (FZEAL_4419, A0A8H4ULS8)
  2 [molybdopterin-synthase sulfur-carrier protein]-C-terminal-Gly-aminoethanethioate + cyclic pyranopterin phosphate + H2O = molybdopterin + 2 [molybdopterin-synthase sulfur-carrier protein]-C-terminal Gly-Gly + 2 H(+) [RHEA:26333]
Member: molybdopterin molybdotransferase (EC 2.10.1.1); molybdopterin adenylyltransferase (EC 2.7.7.75). Genes: FZEAL_7809 (A0A8H4UF11)
  adenylyl-molybdopterin + molybdate = Mo-molybdopterin + AMP + H(+) [RHEA:35047]
  molybdopterin + ATP + H(+) = adenylyl-molybdopterin + diphosphate [RHEA:31331]
Member: molybdopterin-synthase adenylyltransferase (EC 2.7.7.80); molybdopterin synthase sulfurtransferase (EC 2.8.1.11). Genes: uba4 (FZEAL_1984, A0A8H4XP06)
  [molybdopterin-synthase sulfur-carrier protein]-C-terminal Gly-Gly + ATP + H(+) = [molybdopterin-synthase sulfur-carrier protein]-C-terminal Gly-Gly-AMP + diphosphate [RHEA:43616]
  [molybdopterin-synthase sulfur-carrier protein]-C-terminal Gly-Gly-AMP + S-sulfanyl-L-cysteinyl-[cysteine desulfurase] + AH2 = [molybdopterin-synthase sulfur-carrier protein]-C-terminal-Gly-aminoethanethioate + L-cysteinyl-[cysteine desulfurase] + A + AMP + 2 H(+) [RHEA:48612]
Member: cyclic pyranopterin monophosphate synthase (EC 4.6.1.17); GTP 3',8-cyclase (EC 4.1.99.22). Genes: FZEAL_9313 (A0A8H4UBR0)
  (8S)-3',8-cyclo-7,8-dihydroguanosine 5'-triphosphate = cyclic pyranopterin phosphate + diphosphate [RHEA:49580]
  GTP + AH2 + S-adenosyl-L-methionine = (8S)-3',8-cyclo-7,8-dihydroguanosine 5'-triphosphate + 5'-deoxyadenosine + L-methionine + A + H(+) [RHEA:49576]
Other members. Genes: cnxG (FZEAL_7881, A0A8H4UEW4)
